Pathway: Arginine biosynthesis - Mycolicibacterium chubuense
KEGG pathway mcb00220
Organism: Mycolicibacterium chubuense (Prokaryotes > Bacteria > Actinomycetota > Mycolicibacterium)
Genes are placed on KEGG's reference pathway by orthology. The organism may not use every step.
Class: Metabolism > Amino acid metabolism

Ornithine-ammonia cycle (module M00978, complete in this genome):
1) Ammonia => L-Glutamine. ATP + L-Glutamate + Ammonia <=> ADP + Orthophosphate + L-Glutamine (R00253, EC 6.3.1.2). Catalysed by glutamine synthetase: Mycch_0036, Mycch_2019, Mycch_2843, Mycch_3226, Mycch_3234, Mycch_4844.
2) L-Glutamine => Carbamoyl phosphate. 2 ATP + L-Glutamine + HCO3- + H2O <=> 2 ADP + Orthophosphate + L-Glutamate + Carbamoyl phosphate (R00575, EC 6.3.5.5). Catalysed by carbamoyl-phosphate synthase large subunit: Mycch_2399; carbamoyl-phosphate synthase small subunit: Mycch_2398.
3) Carbamoyl phosphate => L-Citrulline. Carbamoyl phosphate + L-Ornithine <=> Orthophosphate + L-Citrulline (R01398, EC 2.1.3.3). Catalysed by ornithine carbamoyltransferase: Mycch_2613.
4) L-Citrulline => N-(L-Arginino)succinate. ATP + L-Citrulline + L-Aspartate <=> AMP + Diphosphate + N-(L-Arginino)succinate (R01954, EC 6.3.4.5). Catalysed by argininosuccinate synthase: Mycch_2615.
5) N-(L-Arginino)succinate => L-Arginine. N-(L-Arginino)succinate <=> Fumarate + L-Arginine (R01086, EC 4.3.2.1). Catalysed by argininosuccinate lyase: Mycch_2616, Mycch_5448, Mycch_5962.
6) L-Arginine => CO2 + Ammonia. L-Arginine + 2 H2O <=> L-Ornithine + CO2 + 2 Ammonia (R13308, EC 3.5.3.27). Catalysed by arginine dihydrolase: Mycch_0925.

Ornithine biosynthesis, glutamate => ornithine (module M00028, complete in this genome):
1) L-Glutamate => N-Acetyl-L-glutamate. Acetyl-CoA + L-Glutamate <=> CoA + N-Acetyl-L-glutamate (R00259, EC 2.3.1.1). Catalysed by amino-acid N-acetyltransferase: Mycch_2093; glutamate N-acetyltransferase / amino-acid N-acetyltransferase: Mycch_2610; N-acetylglutamate synthase: Mycch_0506.
2) N-Acetyl-L-glutamate => N-Acetyl-L-glutamate 5-phosphate. ATP + N-Acetyl-L-glutamate <=> ADP + N-Acetyl-L-glutamate 5-phosphate (R02649, EC 2.7.2.8). Catalysed by acetylglutamate kinase: Mycch_2611.
3) N-Acetyl-L-glutamate 5-phosphate => N-Acetyl-L-glutamate 5-semialdehyde. N-Acetyl-L-glutamate 5-semialdehyde + Orthophosphate + NADP+ <=> N-Acetyl-L-glutamate 5-phosphate + NADPH + H+ (R03443, EC 1.2.1.38). Catalysed by N-acetyl-gamma-glutamyl-phosphate reductase: Mycch_2609.
4) N-Acetyl-L-glutamate 5-semialdehyde => N-Acetylornithine. N-Acetylornithine + 2-Oxoglutarate <=> N-Acetyl-L-glutamate 5-semialdehyde + L-Glutamate (R02283, EC 2.6.1.11). Catalysed by acetylornithine/N-succinyldiaminopimelate aminotransferase: Mycch_2612.
5) N-Acetylornithine <=> L-Ornithine. N-Acetylornithine + L-Glutamate <=> L-Ornithine + N-Acetyl-L-glutamate (R02282, EC 2.3.1.35). Catalysed by glutamate N-acetyltransferase / amino-acid N-acetyltransferase: Mycch_2610.

Further reactions:
  L-Glutamate <=> Ammonia. L-Glutamate + NAD+ + H2O <=> 2-Oxoglutarate + Ammonia + NADH + H+ (R00243, EC 1.4.1.2). Catalysed by glutamate dehydrogenase: Mycch_3501.
  L-Arginine <=> L-Citrulline. L-Arginine + H2O <=> L-Citrulline + Ammonia (R00552, EC 3.5.3.6). Catalysed by arginine deiminase: Mycch_4207.
  L-Glutamine => Ammonia. L-Glutamine + H2O <=> L-Glutamate + Ammonia (R00256, EC 3.5.1.2, 6.3.5.5). Catalysed by carbamoyl-phosphate synthase large subunit: Mycch_2399; carbamoyl-phosphate synthase small subunit: Mycch_2398; phosphoribosylformylglycinamidine synthase subunit PurQ / glutaminase: Mycch_4492.
  Urea => Ammonia + HCO3-. Urea + 2 H2O <=> HCO3- + 2 Ammonia (R13420, EC 3.5.1.5). Catalysed by urease subunit alpha: Mycch_2798; urease subunit beta: Mycch_2797; urease subunit gamma: Mycch_2796.
  2-Oxoglutarate => L-Glutamate. L-Alanine + 2-Oxoglutarate <=> Pyruvate + L-Glutamate (R00258, EC 2.6.1.2). Catalysed by alanine-synthesizing transaminase: Mycch_0394.

Modules complete in this genome:
  Ornithine biosynthesis, glutamate => ornithine (M00028)
  Arginine biosynthesis, ornithine => arginine (M00844)
  Ornithine-ammonia cycle (M00978)
